# Fatty acid biosynthesis - Salmonella sp. SSDFZ69
KEGG pathway salz00061
Organism: Salmonella sp. SSDFZ69 (Prokaryotes > Bacteria > Enterobacteria > Salmonella)
Genes are placed on KEGG's reference pathway by orthology. The organism may not use every step.
Class: Metabolism > Lipid metabolism

## Fatty acid biosynthesis, elongation (module M00083, complete in this genome)
1. Acetyl-[acyl-carrier protein] + Malonyl-[acyl-carrier protein] => Acetoacetyl-[acp]. Acetyl-[acyl-carrier protein] + Malonyl-[acyl-carrier protein] <=> Acetoacetyl-[acp] + CO2 + Acyl-carrier protein (R04355, EC 2.3.1.179, 2.3.1.41). Catalysed by 3-oxoacyl-[acyl-carrier-protein] synthase I: EOS98_07120; 3-oxoacyl-[acyl-carrier-protein] synthase II: EOS98_13565.
2. Acetoacetyl-[acp] <=> (3R)-3-Hydroxybutanoyl-[acyl-carrier protein]. (3R)-3-Hydroxybutanoyl-[acyl-carrier protein] + NADP+ <=> Acetoacetyl-[acp] + NADPH + H+ (R04533, EC 1.1.1.100). Catalysed by 3-oxoacyl-[acyl-carrier protein] reductase: fabG (EOS98_13575).
3. (3R)-3-Hydroxybutanoyl-[acyl-carrier protein] <=> But-2-enoyl-[acyl-carrier protein]. (3R)-3-Hydroxybutanoyl-[acyl-carrier protein] <=> But-2-enoyl-[acyl-carrier protein] + H2O (R04428, EC 4.2.1.59). Catalysed by 3-hydroxyacyl-[acyl-carrier protein] dehydratase / trans-2-decenoyl-[acyl-carrier protein] isomerase: EOS98_14285; 3-hydroxyacyl-[acyl-carrier-protein] dehydratase: fabZ (EOS98_18070).
4. But-2-enoyl-[acyl-carrier protein] <=> Butyryl-[acp]. Butyryl-[acp] + NAD+ <=> But-2-enoyl-[acyl-carrier protein] + NADH + H+ (R04429, EC 1.3.1.9). Catalysed by enoyl-[acyl-carrier protein] reductase I: fabI (EOS98_10770). Alternatively: Butyryl-[acp] + NADP+ <=> But-2-enoyl-[acyl-carrier protein] + NADPH + H+ (R04430, EC 1.3.1.10). Catalysed by enoyl-[acyl-carrier protein] reductase I: fabI.
5. Butyryl-[acp] + Malonyl-[acyl-carrier protein] => 3-Oxohexanoyl-[acp]. Butyryl-[acp] + Malonyl-[acyl-carrier protein] <=> 3-Oxohexanoyl-[acp] + CO2 + Acyl-carrier protein (R04952, EC 2.3.1.179, 2.3.1.41). Catalysed by 3-oxoacyl-[acyl-carrier-protein] synthase I: EOS98_07120; 3-oxoacyl-[acyl-carrier-protein] synthase II: EOS98_13565.
6. 3-Oxohexanoyl-[acp] <=> (3R)-3-Hydroxyhexanoyl-[acyl-carrier protein]. (3R)-3-Hydroxyhexanoyl-[acyl-carrier protein] + NADP+ <=> 3-Oxohexanoyl-[acp] + NADPH + H+ (R04953, EC 1.1.1.100). Catalysed by 3-oxoacyl-[acyl-carrier protein] reductase: fabG.
7. (3R)-3-Hydroxyhexanoyl-[acyl-carrier protein] <=> trans-Hex-2-enoyl-[acp]. (3R)-3-Hydroxyhexanoyl-[acyl-carrier protein] <=> trans-Hex-2-enoyl-[acp] + H2O (R04954, EC 4.2.1.59). Catalysed by 3-hydroxyacyl-[acyl-carrier protein] dehydratase / trans-2-decenoyl-[acyl-carrier protein] isomerase: EOS98_14285; 3-hydroxyacyl-[acyl-carrier-protein] dehydratase: fabZ.
8. trans-Hex-2-enoyl-[acp] <=> Hexanoyl-[acp]. Hexanoyl-[acp] + NAD+ <=> trans-Hex-2-enoyl-[acp] + NADH + H+ (R04955, EC 1.3.1.9). Catalysed by enoyl-[acyl-carrier protein] reductase I: fabI. Alternatively: Hexanoyl-[acp] + NADP+ <=> trans-Hex-2-enoyl-[acp] + NADPH + H+ (R04956, EC 1.3.1.10). Catalysed by enoyl-[acyl-carrier protein] reductase I: fabI.
9. Hexanoyl-[acp] + Malonyl-[acyl-carrier protein] => 3-Oxooctanoyl-[acp]. Hexanoyl-[acp] + Malonyl-[acyl-carrier protein] <=> 3-Oxooctanoyl-[acp] + CO2 + Acyl-carrier protein (R04957, EC 2.3.1.179, 2.3.1.41). Catalysed by 3-oxoacyl-[acyl-carrier-protein] synthase I: EOS98_07120; 3-oxoacyl-[acyl-carrier-protein] synthase II: EOS98_13565.
10. 3-Oxooctanoyl-[acp] <=> (3R)-3-Hydroxyoctanoyl-[acyl-carrier protein]. (3R)-3-Hydroxyoctanoyl-[acyl-carrier protein] + NADP+ <=> 3-Oxooctanoyl-[acp] + NADPH + H+ (R04536, EC 1.1.1.100). Catalysed by 3-oxoacyl-[acyl-carrier protein] reductase: fabG.
11. (3R)-3-Hydroxyoctanoyl-[acyl-carrier protein] <=> trans-Oct-2-enoyl-[acp]. (3R)-3-Hydroxyoctanoyl-[acyl-carrier protein] <=> trans-Oct-2-enoyl-[acp] + H2O (R04537, EC 4.2.1.59). Catalysed by 3-hydroxyacyl-[acyl-carrier protein] dehydratase / trans-2-decenoyl-[acyl-carrier protein] isomerase: EOS98_14285; 3-hydroxyacyl-[acyl-carrier-protein] dehydratase: fabZ.
12. trans-Oct-2-enoyl-[acp] <=> Octanoyl-[acp]. Octanoyl-[acp] + NAD+ <=> trans-Oct-2-enoyl-[acp] + NADH + H+ (R04958, EC 1.3.1.9). Catalysed by enoyl-[acyl-carrier protein] reductase I: fabI. Alternatively: Octanoyl-[acp] + NADP+ <=> trans-Oct-2-enoyl-[acp] + NADPH + H+ (R04959, EC 1.3.1.10). Catalysed by enoyl-[acyl-carrier protein] reductase I: fabI.
13. Octanoyl-[acp] + Malonyl-[acyl-carrier protein] => 3-Oxodecanoyl-[acp]. Octanoyl-[acp] + Malonyl-[acyl-carrier protein] <=> 3-Oxodecanoyl-[acp] + CO2 + Acyl-carrier protein (R04960, EC 2.3.1.179, 2.3.1.41). Catalysed by 3-oxoacyl-[acyl-carrier-protein] synthase I: EOS98_07120; 3-oxoacyl-[acyl-carrier-protein] synthase II: EOS98_13565.
14. 3-Oxodecanoyl-[acp] <=> (3R)-3-Hydroxydecanoyl-[acyl-carrier protein]. (3R)-3-Hydroxydecanoyl-[acyl-carrier protein] + NADP+ <=> 3-Oxodecanoyl-[acp] + NADPH (R04534, EC 1.1.1.100). Catalysed by 3-oxoacyl-[acyl-carrier protein] reductase: fabG.
15. (3R)-3-Hydroxydecanoyl-[acyl-carrier protein] <=> trans-Dec-2-enoyl-[acp]. (3R)-3-Hydroxydecanoyl-[acyl-carrier protein] <=> trans-Dec-2-enoyl-[acp] + H2O (R04535, EC 4.2.1.59). Catalysed by 3-hydroxyacyl-[acyl-carrier protein] dehydratase / trans-2-decenoyl-[acyl-carrier protein] isomerase: EOS98_14285; 3-hydroxyacyl-[acyl-carrier-protein] dehydratase: fabZ.
16. trans-Dec-2-enoyl-[acp] <=> Decanoyl-[acp]. Decanoyl-[acp] + NAD+ <=> trans-Dec-2-enoyl-[acp] + NADH + H+ (R04961, EC 1.3.1.9). Catalysed by enoyl-[acyl-carrier protein] reductase I: fabI. Alternatively: Decanoyl-[acp] + NADP+ <=> trans-Dec-2-enoyl-[acp] + NADPH + H+ (R04962, EC 1.3.1.10). Catalysed by enoyl-[acyl-carrier protein] reductase I: fabI.
17. Decanoyl-[acp] + Malonyl-[acyl-carrier protein] => 3-Oxododecanoyl-[acp]. Decanoyl-[acp] + Malonyl-[acyl-carrier protein] <=> 3-Oxododecanoyl-[acp] + CO2 + Acyl-carrier protein (R04963, EC 2.3.1.179, 2.3.1.41). Catalysed by 3-oxoacyl-[acyl-carrier-protein] synthase I: EOS98_07120; 3-oxoacyl-[acyl-carrier-protein] synthase II: EOS98_13565.
18. 3-Oxododecanoyl-[acp] <=> (3R)-3-Hydroxydodecanoyl-[acyl-carrier protein]. (3R)-3-Hydroxydodecanoyl-[acyl-carrier protein] + NADP+ <=> 3-Oxododecanoyl-[acp] + NADPH + H+ (R04964, EC 1.1.1.100). Catalysed by 3-oxoacyl-[acyl-carrier protein] reductase: fabG.
19. (3R)-3-Hydroxydodecanoyl-[acyl-carrier protein] <=> trans-Dodec-2-enoyl-[acp]. (3R)-3-Hydroxydodecanoyl-[acyl-carrier protein] <=> trans-Dodec-2-enoyl-[acp] + H2O (R04965, EC 4.2.1.59). Catalysed by 3-hydroxyacyl-[acyl-carrier protein] dehydratase / trans-2-decenoyl-[acyl-carrier protein] isomerase: EOS98_14285; 3-hydroxyacyl-[acyl-carrier-protein] dehydratase: fabZ.
20. trans-Dodec-2-enoyl-[acp] <=> Dodecanoyl-[acyl-carrier protein]. Dodecanoyl-[acyl-carrier protein] + NAD+ <=> trans-Dodec-2-enoyl-[acp] + NADH + H+ (R04724, EC 1.3.1.9). Catalysed by enoyl-[acyl-carrier protein] reductase I: fabI. Alternatively: Dodecanoyl-[acyl-carrier protein] + NADP+ <=> trans-Dodec-2-enoyl-[acp] + NADPH + H+ (R04725, EC 1.3.1.10). Catalysed by enoyl-[acyl-carrier protein] reductase I: fabI.
21. Dodecanoyl-[acyl-carrier protein] + Malonyl-[acyl-carrier protein] => 3-Oxotetradecanoyl-[acp]. Dodecanoyl-[acyl-carrier protein] + Malonyl-[acyl-carrier protein] <=> 3-Oxotetradecanoyl-[acp] + CO2 + Acyl-carrier protein (R04726, EC 2.3.1.179, 2.3.1.41). Catalysed by 3-oxoacyl-[acyl-carrier-protein] synthase I: EOS98_07120; 3-oxoacyl-[acyl-carrier-protein] synthase II: EOS98_13565.
22. 3-Oxotetradecanoyl-[acp] <=> (3R)-3-Hydroxytetradecanoyl-[acyl-carrier protein]. (3R)-3-Hydroxytetradecanoyl-[acyl-carrier protein] + NADP+ <=> 3-Oxotetradecanoyl-[acp] + NADPH + H+ (R04566, EC 1.1.1.100). Catalysed by 3-oxoacyl-[acyl-carrier protein] reductase: fabG.
23. (3R)-3-Hydroxytetradecanoyl-[acyl-carrier protein] <=> trans-Tetradec-2-enoyl-[acp]. (3R)-3-Hydroxytetradecanoyl-[acyl-carrier protein] <=> trans-Tetradec-2-enoyl-[acp] + H2O (R04568, EC 4.2.1.59). Catalysed by 3-hydroxyacyl-[acyl-carrier protein] dehydratase / trans-2-decenoyl-[acyl-carrier protein] isomerase: EOS98_14285; 3-hydroxyacyl-[acyl-carrier-protein] dehydratase: fabZ.
24. trans-Tetradec-2-enoyl-[acp] <=> Tetradecanoyl-[acp]. Tetradecanoyl-[acp] + NAD+ <=> trans-Tetradec-2-enoyl-[acp] + NADH + H+ (R04966, EC 1.3.1.9). Catalysed by enoyl-[acyl-carrier protein] reductase I: fabI. Alternatively: Tetradecanoyl-[acp] + NADP+ <=> trans-Tetradec-2-enoyl-[acp] + NADPH + H+ (R04967, EC 1.3.1.10). Catalysed by enoyl-[acyl-carrier protein] reductase I: fabI.
25. Tetradecanoyl-[acp] + Malonyl-[acyl-carrier protein] => 3-Oxohexadecanoyl-[acp]. Tetradecanoyl-[acp] + Malonyl-[acyl-carrier protein] <=> 3-Oxohexadecanoyl-[acp] + CO2 + Acyl-carrier protein (R04968, EC 2.3.1.179, 2.3.1.41). Catalysed by 3-oxoacyl-[acyl-carrier-protein] synthase I: EOS98_07120; 3-oxoacyl-[acyl-carrier-protein] synthase II: EOS98_13565.
26. 3-Oxohexadecanoyl-[acp] <=> (3R)-3-Hydroxypalmitoyl-[acyl-carrier protein]. (3R)-3-Hydroxypalmitoyl-[acyl-carrier protein] + NADP+ <=> 3-Oxohexadecanoyl-[acp] + NADPH + H+ (R04543, EC 1.1.1.100). Catalysed by 3-oxoacyl-[acyl-carrier protein] reductase: fabG.
27. (3R)-3-Hydroxypalmitoyl-[acyl-carrier protein] <=> trans-Hexadec-2-enoyl-[acp]. (3R)-3-Hydroxypalmitoyl-[acyl-carrier protein] <=> trans-Hexadec-2-enoyl-[acp] + H2O (R04544, EC 4.2.1.59). Catalysed by 3-hydroxyacyl-[acyl-carrier protein] dehydratase / trans-2-decenoyl-[acyl-carrier protein] isomerase: EOS98_14285; 3-hydroxyacyl-[acyl-carrier-protein] dehydratase: fabZ.
28. trans-Hexadec-2-enoyl-[acp] <=> Hexadecanoyl-[acp]. Hexadecanoyl-[acp] + NAD+ <=> trans-Hexadec-2-enoyl-[acp] + NADH + H+ (R04969, EC 1.3.1.9). Catalysed by enoyl-[acyl-carrier protein] reductase I: fabI. Alternatively: Hexadecanoyl-[acp] + NADP+ <=> trans-Hexadec-2-enoyl-[acp] + NADPH + H+ (R04970, EC 1.3.1.10). Catalysed by enoyl-[acyl-carrier protein] reductase I: fabI.

## Fatty acid biosynthesis, initiation (module M00082, complete in this genome)
1. Acetyl-CoA <=> Malonyl-CoA. ATP + Acetyl-CoA + HCO3- <=> ADP + Orthophosphate + Malonyl-CoA (R00742, EC 6.4.1.2). Catalysed by acetyl-CoA carboxylase, biotin carboxylase subunit: accC (EOS98_02380); acetyl-CoA carboxylase carboxyl transferase subunit alpha: accA (EOS98_18045); acetyl-CoA carboxylase carboxyl transferase subunit beta: accD (EOS98_07180); acetyl-CoA carboxylase biotin carboxyl carrier protein: EOS98_02385.
2. Malonyl-CoA => Malonyl-[acyl-carrier protein]. Malonyl-CoA + Acyl-carrier protein <=> CoA + Malonyl-[acyl-carrier protein] (R01626, EC 2.3.1.39). Catalysed by [acyl-carrier-protein] S-malonyltransferase: fabD (EOS98_13580).
3. From the substrate of step 1: Acetyl-CoA => Acetyl-[acyl-carrier protein]. Reaction R01624. No gene is listed for this step.
4. Acetyl-[acyl-carrier protein] + Malonyl-[acyl-carrier protein] => Acetoacetyl-[acp]. Reaction R04355 (EOS98_07120, EOS98_13565), as in step 1 of module M00083.
* Alternative to steps 3-4: Acetyl-CoA + Malonyl-[acyl-carrier protein] => Acetoacetyl-[acp]. Acetyl-CoA + Malonyl-[acyl-carrier protein] <=> Acetoacetyl-[acp] + CoA + CO2 (R10707, EC 2.3.1.180). Catalysed by 3-oxoacyl-[acyl-carrier-protein] synthase III: EOS98_13585.

## Further reactions
* Hexadecanoic acid => Palmitoyl-CoA. ATP + Hexadecanoic acid + CoA <=> AMP + Palmitoyl-CoA + Diphosphate (R01280, EC 6.2.1.3). Catalysed by long-chain-fatty-acid---CoA ligase: fadD (EOS98_10125).
* Acyl-[acyl-carrier protein] + Malonyl-[acyl-carrier protein] => 3-Oxoacyl-[acyl-carrier protein]. Acyl-[acyl-carrier protein] + Malonyl-[acyl-carrier protein] <=> 3-Oxoacyl-[acyl-carrier protein] + CO2 + Acyl-carrier protein (R02768, EC 2.3.1.179, 2.3.1.41). Catalysed by 3-oxoacyl-[acyl-carrier-protein] synthase I: EOS98_07120; 3-oxoacyl-[acyl-carrier-protein] synthase II: EOS98_13565.
* 3-Oxoacyl-[acyl-carrier protein] <=> (3R)-3-Hydroxyacyl-[acyl-carrier protein]. (3R)-3-Hydroxyacyl-[acyl-carrier protein] + NADP+ <=> 3-Oxoacyl-[acyl-carrier protein] + NADPH + H+ (R02767, EC 1.1.1.100). Catalysed by 3-oxoacyl-[acyl-carrier protein] reductase: fabG.
* (3R)-3-Hydroxyacyl-[acyl-carrier protein] <=> trans-2,3-Dehydroacyl-[acyl-carrier protein]. (3R)-3-Hydroxyacyl-[acyl-carrier protein] <=> trans-2,3-Dehydroacyl-[acyl-carrier protein] + H2O (R10208, EC 4.2.1.59). Catalysed by 3-hydroxyacyl-[acyl-carrier protein] dehydratase / trans-2-decenoyl-[acyl-carrier protein] isomerase: EOS98_14285; 3-hydroxyacyl-[acyl-carrier-protein] dehydratase: fabZ.
* trans-2,3-Dehydroacyl-[acyl-carrier protein] <=> Acyl-[acyl-carrier protein]. Acyl-[acyl-carrier protein] + NAD+ <=> trans-2,3-Dehydroacyl-[acyl-carrier protein] + NADH + H+ (R01403, EC 1.3.1.9). Catalysed by enoyl-[acyl-carrier protein] reductase I: fabI.
* trans-2,3-Dehydroacyl-[acyl-carrier protein] <=> Acyl-[acyl-carrier protein]. Acyl-[acyl-carrier protein] + NADP+ <=> trans-2,3-Dehydroacyl-[acyl-carrier protein] + NADPH + H+ (R01404, EC 1.3.1.10). Catalysed by enoyl-[acyl-carrier protein] reductase I: fabI.
* Hexadecanoyl-[acp] + Malonyl-[acyl-carrier protein] => 3-Oxostearoyl-[acp]. Hexadecanoyl-[acp] + Malonyl-[acyl-carrier protein] <=> 3-Oxostearoyl-[acp] + Acyl-carrier protein + CO2 (R07762, EC 2.3.1.179, 2.3.1.41). Catalysed by 3-oxoacyl-[acyl-carrier-protein] synthase I: EOS98_07120; 3-oxoacyl-[acyl-carrier-protein] synthase II: EOS98_13565.
* 3-Oxostearoyl-[acp] <=> (3R)-3-Hydroxyoctadecanoyl-[acyl-carrier protein]. 3-Oxostearoyl-[acp] + NADPH + H+ <=> (3R)-3-Hydroxyoctadecanoyl-[acyl-carrier protein] + NADP+ (R07763, EC 1.1.1.100). Catalysed by 3-oxoacyl-[acyl-carrier protein] reductase: fabG.
* (3R)-3-Hydroxyoctadecanoyl-[acyl-carrier protein] <=> (2E)-Octadecenoyl-[acp]. (3R)-3-Hydroxyoctadecanoyl-[acyl-carrier protein] <=> (2E)-Octadecenoyl-[acp] + H2O (R07764, EC 2.3.1.-, 4.2.1.-). Catalysed by 3-hydroxyacyl-[acyl-carrier-protein] dehydratase: fabZ.
* (2E)-Octadecenoyl-[acp] <=> Octadecanoyl-[acyl-carrier protein]. (2E)-Octadecenoyl-[acp] + NADH + H+ <=> Octadecanoyl-[acyl-carrier protein] + NAD+ (R07765, EC 1.3.1.9). Catalysed by enoyl-[acyl-carrier protein] reductase I: fabI.
* trans-Dec-2-enoyl-[acp] <=> cis-Dec-3-enoyl-[acp] (R07639, EC 5.3.3.14). Catalysed by 3-hydroxyacyl-[acyl-carrier protein] dehydratase / trans-2-decenoyl-[acyl-carrier protein] isomerase: EOS98_14285.
* Long-chain fatty acid => Long-chain acyl-CoA. ATP + Long-chain fatty acid + CoA <=> AMP + Diphosphate + Long-chain acyl-CoA (R00390, EC 6.2.1.3). Catalysed by long-chain-fatty-acid---CoA ligase: fadD.

## Other genes on the map
* EOS98_13570: acyl carrier protein [K02078]
* EOS98_05095: acyl carrier protein [K02078]

## Modules complete in this genome
* beta-Oxidation, acyl-CoA synthesis (M00086)
* Fatty acid biosynthesis, initiation (M00082)
* Fatty acid biosynthesis, elongation (M00083)
